# Escherichia coli NCTC8196

Carbohydrate-active enzymes of this genome, by CAZy family (locus or protein name [GenBank protein]).
Taxonomy ID: 562
Lineage: cellular organisms; Bacteria; Pseudomonadati; Pseudomonadota; Gammaproteobacteria; Enterobacterales; Enterobacteriaceae; Escherichia
Glycoside Hydrolases (GH) in 42 proteins; GlycosylTransferases (GT) in 45 proteins; Carbohydrate Esterases (CE) in 3 proteins; Carbohydrate-Binding Modules (CBM) in 8 proteins

GH1
  NCTC8196_03701 (BglA) [VED80969.1]
  NCTC8196_00604 (BglC) [VED73244.1]
GH2
  NCTC8196_02303 (UidA) [VED78129.1]
  NCTC8196_01115 (LacZ) [VED74693.1]
  NCTC8196_03986 (EbgA) [VED81506.1]
GH3
  NCTC8196_01962 (NagZ) [VED77125.1]
  NCTC8196_02958 (BglX) [VED79609.1]
GH4
  NCTC8196_00406 (MelA) [VED72670.1]
  NCTC8196_02192 (CelF) [VED77825.1]
GH8
  NCTC8196_04437 (YhjM) [VED82311.1]
GH13
  NCTC8196_00621 (TreC) [VED73292.1]
  NCTC8196_02748 (AmyA) [VED79235.1]
  NCTC8196_04487 (MalS) [VED82401.1]
GH19
  NCTC8196_00316 [VED72405.1]
GH23
  NCTC8196_03774 (MltC) [VED81108.1]
  NCTC8196_02677 (EmtA) [VED79106.1]
  NCTC8196_03392 (MltF) [VED80426.1]
  NCTC8196_00743 (SlT) [VED73643.1]
GH23+CBM50+CBM50
  NCTC8196_00963 (MltD) [VED74244.1]
GH24
  NCTC8196_02026 [VED77371.1]
  NCTC8196_02490 [VED78670.1]
GH25
  NCTC8196_02534 [VED78780.1]
  NCTC8196_02925 (YegX) [VED79546.1]
  NCTC8196_02535 (AcM) [VED78783.1]
GH31
  NCTC8196_00055 (YicI) [VED71685.1]
GH37
  NCTC8196_02668 (TreA) [VED79088.1]
  NCTC8196_04425 (TreF) [VED82287.1]
GH42
  NCTC8196_01570 (BglY) [VED75980.1]
GH63
  NCTC8196_03990 (YgjK) [VED81514.1]
GH73
  NCTC8196_01937 (FlgJ) [VED77040.1]
  NCTC8196_04486 (BaX) [VED82399.1]
GH77
  NCTC8196_04306 (MalQ) [VED82068.1]
GH102
  NCTC8196_03622 (MltA) [VED80833.1]
GH103
  NCTC8196_03514 (MltB) [VED80626.1]
GH104
  NCTC8196_03193 [VED80067.1]
GH186
  NCTC8196_01906 (MdoG) [VED76909.1]
  NCTC8196_02430 (MdoD) [VED78501.1]
GHnc
  NCTC8196_00445 [VED72783.1]
  NCTC8196_01953 (YceG) [VED77094.1]
GT2
  NCTC8196_01132 (IcaA) [VED74744.1]
  NCTC8196_00096 (Hyad_1) [VED71804.1]
  NCTC8196_01907 (ModH) [VED76913.1]
  NCTC8196_03080 (YfbF) [VED79844.1]
  NCTC8196_02864 (WbtD) [VED79441.1]
  NCTC8196_02889 (WcaA) [VED79480.1]
  NCTC8196_04439 (Bcsa_2) [VED82315.1]
  NCTC8196_01731 (Bcsa_1) [VED76355.1]
  NCTC8196_02863 (WbtE) [VED79439.1]
  NCTC8196_02885 (WcaE) [VED79472.1]
GT4
  NCTC8196_03942 (fragment) [VED81419.1]
  NCTC8196_00084 (RfaB) [VED71768.1]
  NCTC8196_00089 (CotsA) [VED71783.1]
  NCTC8196_02874 (WcaL) [VED79455.1]
  NCTC8196_02880 (WcaI) [VED79462.1]
  NCTC8196_02861 (WbtF) [VED79435.1]
  NCTC8196_00081 (RfaG) [VED71760.1]
  NCTC8196_02887 (WcaC) [VED79476.1]
  NCTC8196_02860 (WbtG) [VED79433.1]
GT5
  NCTC8196_04329 (GlgA) [VED82111.1]
GT8
  NCTC8196_00085 (Rfai_2) [VED71771.1]
  NCTC8196_00086 (RfaJ) [VED71774.1]
  NCTC8196_00083 (Rfai_1) (fragment) [VED71765.1]
GT9
  NCTC8196_00091 (RfaC) [VED71789.1]
  NCTC8196_00092 (RfaF) [VED71792.1]
  NCTC8196_00080 (RfaQ) [VED71757.1]
GT19
  NCTC8196_00932 (LpxB) [VED74178.1]
GT20
  NCTC8196_02718 (OtsA) [VED79184.1]
GT26
  NCTC8196_04617 (RffM) [VED82633.1]
GT28
  NCTC8196_00837 (MurG) [VED73904.1]
GT30
  NCTC8196_00078 (KdtA) [VED71754.1]
GT35
  NCTC8196_04328 (GlgP) [VED82109.1]
  NCTC8196_04307 (MalP) [VED82070.1]
GT51
  NCTC8196_04109 (MtgA) [VED81712.1]
  NCTC8196_04282 (MrcA) [VED82032.1]
  NCTC8196_00898 (MrcB) [VED74081.1]
  NCTC8196_03355 (PbpC) [VED80361.1]
GT56
  NCTC8196_04619 (RffT) [VED82638.1]
GT73
  NCTC8196_00088 (WaaZ) [VED71780.1]
GT83
  NCTC8196_03083 (ArnT) [VED79850.1]
GT107+GT107
  NCTC8196_03946 (KpsC) [VED81426.1]
GT119
  NCTC8196_00836 (FtsW) [VED73901.1]
  NCTC8196_01368 (MrdB) [VED75421.1]
GT120
  NCTC8196_04618 (WecF) [VED82635.1]
GT121
  NCTC8196_00090 (RfaL) [VED71786.1]
CE8
  NCTC8196_01504 (YbhC) [VED75785.1]
CE9
  NCTC8196_01405 (NagA) [VED75510.1]
CE11
  NCTC8196_00843 (LpxC) [VED73922.1]
CBM34+GH13
  NCTC8196_01167 (MalZ) [VED74846.1]
CBM48+GH13
  NCTC8196_04332 (GlgB) [VED82117.1]
  NCTC8196_04331 (GlgX) [VED82115.1]
CBM50
  NCTC8196_03665 (YgeR) [VED80901.1]
  NCTC8196_02085 (LytM) [VED77524.1]
  NCTC8196_03555 (NlpD) [VED80707.1]
  NCTC8196_03473 (YgaU) [VED80565.1]